Clusters of the STRING functional association network
Organism: Capsicum annuum

U5 snRNA binding, and Small nuclear ribonucleoprotein D1: T459_14102, T459_25128, T459_18980, T459_19298, T459_10088
Carbohydrate esterase, sialic acid-specific acetylesterase, and Dimeric alpha-beta barrel: T459_28639, T459_28640, T459_26864, T459_27682, T459_13036, T459_13037, T459_13054
Mixed, incl. dGTPase activity, and FYVE zinc finger: T459_22212, T459_06357, T459_05408, T459_35436, T459_34564, T459_31979, T459_31980, T459_30437, T459_31517, T459_31518, T459_27689, T459_22032, T459_22211, T459_22210, T459_19297, T459_11093, T459_10797, T459_04308, T459_05429, T459_05952, T459_05954, T459_06870, T459_01205, T459_03315, T459_03516
dGTPase activity, and FYVE zinc finger: T459_05408, T459_34564, T459_30437, T459_27689, T459_22032, T459_19297, T459_11093, T459_10797, T459_04308, T459_05429, T459_05952, T459_05954, T459_06870, T459_01205, T459_03315, T459_03516
Mixed, incl. Ysc84 actin-binding domain, and Pleckstrin homology domain: T459_05408, T459_34564, T459_30437, T459_19297, T459_11093, T459_05952
dGTPase activity, and Base-excision repair, AP site formation: T459_27689, T459_10797, T459_04308, T459_05429, T459_01205
Uncharacterized: T459_22212, T459_35436, T459_31518, T459_22211, T459_22210
Mixed, incl. Protein BREVIS RADIX-like, and Branched-chain amino acid transmembrane transporter activity: T459_33935, T459_31033, T459_03716, T459_00703, T459_06418, T459_08193, T459_06629, T459_10761, T459_08706, T459_00728, T459_16978, T459_33945, T459_31122, T459_28594, T459_17566, T459_12853, T459_08350, T459_10332, T459_07214
Mixed, incl. Protein BREVIS RADIX-like, and Protein CHAPERONE-LIKE PROTEIN OF POR1-like: T459_33935, T459_03716, T459_00703, T459_10761, T459_08706, T459_00728, T459_16978, T459_33945, T459_31122, T459_28594, T459_12853, T459_10332, T459_07214
Mixed, incl. Protein CHAPERONE-LIKE PROTEIN OF POR1-like , and Acquisition of seed longevity: T459_03716, T459_10761, T459_33945, T459_28594, T459_10332
Mixed, incl. Protein BREVIS RADIX-like, and Major pollen allergen Lol pI: T459_00703, T459_00728, T459_16978, T459_31122, T459_12853
Branched-chain amino acid transmembrane transporter activity, and Mitochondrial Uncoupling: T459_31033, T459_06418, T459_08193, T459_06629, T459_08350
Mostly uncharacterized, incl. NOP protein chaperone 1, and Uncharacterized protein At4g26450-like: T459_27789, T459_25878, T459_25413, T459_03708, T459_03392, T459_31112, T459_29384, T459_05216, T459_04249, T459_05941, T459_03348, T459_00291, T459_08071, T459_13090, T459_00712, T459_11080, T459_00416, T459_00987, T459_01213, T459_14688, T459_15301, T459_19687, T459_34179, T459_34176, T459_30607, T459_27927, T459_27928, T459_28899, T459_24635, T459_26205, T459_26265, T459_26522, T459_23339, T459_22256, T459_19475, T459_20814, T459_16108, T459_13698, T459_13940, T459_13464, T459_07444, T459_08649, T459_09100, T459_09684, T459_09832, T459_10603, T459_00710, T459_02543, T459_03982, T459_04048
Mostly uncharacterized, incl. NOP protein chaperone 1, and Uncharacterized protein At4g26450-like: T459_27789, T459_25878, T459_25413, T459_03708, T459_03392, T459_31112, T459_29384, T459_05216, T459_03348, T459_00291, T459_08071, T459_11080, T459_00416, T459_14688, T459_15301, T459_19687, T459_34179, T459_28899, T459_24635, T459_26205, T459_26265, T459_22256, T459_19475, T459_16108, T459_13698, T459_07444, T459_08649, T459_09684, T459_09832, T459_10603, T459_00710, T459_02543, T459_03982, T459_04048
Mostly uncharacterized, incl. NOP protein chaperone 1, and RNAse P Rpr2/Rpp21/SNM1 subunit domain: T459_27789, T459_25413, T459_03392, T459_31112, T459_05216, T459_03348, T459_00291, T459_08071, T459_00416, T459_14688, T459_15301, T459_34179, T459_26205, T459_26265, T459_22256, T459_19475, T459_16108, T459_13698, T459_07444, T459_09832, T459_10603, T459_00710, T459_02543, T459_03982, T459_04048
Mixed, incl. RNAse P Rpr2/Rpp21/SNM1 subunit domain, and ASX, DEUBAD domain: T459_27789, T459_25413, T459_03392, T459_05216, T459_03348, T459_00291, T459_08071, T459_26205, T459_22256, T459_19475, T459_16108, T459_07444, T459_09832, T459_00710, T459_02543, T459_03982, T459_04048
Mixed, incl. RNAse P Rpr2/Rpp21/SNM1 subunit domain, and ASX, DEUBAD domain: T459_25413, T459_05216, T459_03348, T459_00291, T459_08071, T459_26205, T459_19475, T459_16108, T459_00710, T459_02543, T459_03982, T459_04048
Mixed, incl. Asx homology domain, and SAWADEE domain: T459_25413, T459_03348, T459_19475, T459_02543, T459_04048
Mixed, incl. RNAse P Rpr2/Rpp21/SNM1 subunit domain, and ASX, DEUBAD domain: T459_05216, T459_00291, T459_26205, T459_16108, T459_00710, T459_03982
Mixed, incl. NOP protein chaperone 1, and Receptor-like serine/threonine-protein kinase At4g25390-like: T459_00416, T459_15301, T459_34179, T459_26265, T459_13698, T459_10603
Mixed, incl. Uncharacterized protein At4g26450-like, and Centrosome: T459_03708, T459_29384, T459_11080, T459_28899, T459_24635, T459_08649
Mixed, incl. Protein PHOX1-4, and GTPase-activator protein for Rho-like GTPases: T459_04249, T459_05941, T459_00712, T459_30607, T459_27927, T459_27928, T459_20814, T459_13940, T459_13464, T459_09100
Mixed, incl. Protein PHOX1-4: T459_05941, T459_00712, T459_27927, T459_27928, T459_13464
Mixed, incl. Dynamin, and Alpha-Amylase Inhibitors (AAI), Lipid Transfer (LT) and Seed Storage (SS) Protein: T459_32487, T459_32035, T459_10021, T459_12248, T459_01264, T459_19362, T459_32291, T459_29394, T459_29663, T459_31466, T459_27269, T459_27820, T459_28777, T459_28900, T459_28901, T459_28902, T459_26193, T459_26191, T459_26192, T459_26190, T459_26226, T459_26274, T459_22012, T459_16742, T459_18016, T459_18460, T459_13757, T459_14694, T459_12489, T459_08796, T459_00641, T459_03055, T459_03762
Mixed, incl. Dynamin, and Alpha-Amylase Inhibitors (AAI), Lipid Transfer (LT) and Seed Storage (SS) Protein: T459_32487, T459_32035, T459_10021, T459_01264, T459_19362, T459_29394, T459_29663, T459_31466, T459_27269, T459_27820, T459_28777, T459_28901, T459_28902, T459_26193, T459_26191, T459_26192, T459_26190, T459_26274, T459_22012, T459_16742, T459_18016, T459_18460, T459_13757, T459_14694, T459_08796, T459_00641, T459_03055, T459_03762
Mostly uncharacterized, incl. Alpha-Amylase Inhibitors (AAI), Lipid Transfer (LT) and Seed Storage (SS) Protein, and Protein PELPK2: T459_32035, T459_10021, T459_01264, T459_29394, T459_29663, T459_31466, T459_27269, T459_27820, T459_26193, T459_18016, T459_13757, T459_14694, T459_08796, T459_00641, T459_03055, T459_03762
Mostly uncharacterized, incl. Pleckstrin-like, plant, and Cellular response to carbon dioxide: T459_32035, T459_10021, T459_01264, T459_31466, T459_27269, T459_27820, T459_18016, T459_14694, T459_08796, T459_00641, T459_03762
Mixed, incl. Pleckstrin-like, plant, and Cellular response to carbon dioxide: T459_32035, T459_01264, T459_31466, T459_27269, T459_14694, T459_00641
Mixed, incl. Cuticle development, and Polysaccharide biosynthesis: T459_10021, T459_27820, T459_18016, T459_08796, T459_03762
Mixed, incl. Protein PELPK2, and Dynamin central region: T459_29394, T459_29663, T459_26193, T459_13757, T459_03055
Mixed, incl. Dynamin, GTPase, and Dynamin GTPase effector domain: T459_32487, T459_19362, T459_28777, T459_28901, T459_28902, T459_26191, T459_26192, T459_26190, T459_26274, T459_22012, T459_16742, T459_18460
Mixed, incl. Dynamin GTPase effector domain, and Dynamin, GTPase: T459_19362, T459_28901, T459_26192, T459_26190, T459_22012, T459_16742
Mostly uncharacterized, incl. BAH domain, and Prefoldin beta-like: T459_06669, T459_25962, T459_19699, T459_15674, T459_15990, T459_09035, T459_10654, T459_04753, T459_00492, T459_00546, T459_03288
Mixed, incl. BAH domain, and Seed dormancy control: T459_19699, T459_09035, T459_04753, T459_00492, T459_00546
Mixed, incl. Positive regulation of ubiquitin-protein transferase activity, and WIYLD domain: T459_05556, T459_13714, T459_34741, T459_34053, T459_33336, T459_32918, T459_32919, T459_31577, T459_31595, T459_27266, T459_28404, T459_25321, T459_15810, T459_00992, T459_03230
Mixed, incl. Positive regulation of ubiquitin-protein transferase activity, and MYB-CC type transfactor, LHEQLE motif: T459_13714, T459_34053, T459_33336, T459_31595, T459_28404, T459_15810
Mixed, incl. WIYLD domain, and Prenylated rab acceptor PRA1: T459_05556, T459_34741, T459_31577, T459_25321, T459_00992, T459_03230
Mostly uncharacterized, incl. Protein POLAR-like, and C2H2-type zinc finger: T459_26051, T459_03331, T459_32294, T459_06670, T459_34879, T459_26297, T459_13280, T459_10743, T459_05762, T459_07053, T459_01883
Mixed, incl. C2H2-type zinc finger, and Protein WAVE-DAMPENED 2-like: T459_03331, T459_34879, T459_26297, T459_10743, T459_07053, T459_01883
Mixed, incl. Protein POLAR-like, and Fasciclin-like arabinogalactan protein, group A: T459_26051, T459_32294, T459_06670, T459_13280, T459_05762
